Organism: Solanum lycopersicum
Source: MapMan bin assignment (MapMan store resource 539)

Genes assigned to this bin (1):
- LOC101251030 (putative zinc transporter At3g08650)

MapMan bin: Solute transport > carrier-mediated transport > ZIP family > metal cation transporter (ZIP13)
Identifier: 24.2.11.2
Parent bin: Solute transport > carrier-mediated transport > ZIP family
